# Ubiquinone and other terpenoid-quinone biosynthesis - Alkaliphilus oremlandii
KEGG pathway aoe00130
Organism: Alkaliphilus oremlandii (Prokaryotes > Bacteria > Clostridia > Alkaliphilus)
Derived from the reference map by orthology, which does not show that the pathway is active here.
Class: Metabolism > Metabolism of cofactors and vitamins

Ubiquinone (UQ), also called coenzyme Q, and plastoquinone (PQ) are electron carriers in oxidative phosphorylation and photosynthesis, respectively. The quinoid nucleus of ubiquinone is derived from the shikimate pathway; 4-hydroxybenzoate is directly formed from chorismate in bacteria, while it can be formed from either chorismate or tyrosine in yeast. The following biosynthesis of terpenoid moiety involves reactions of prenylation, decarboxylation, and three hydroxylations alternating with three methylations. The order of these reactions are somewhat different between bacteria and yeast. Phylloquinone (vitamin K1), menaquinone (vitamin K2), and tocopherol (vitamin E) are fat-soluble vitamins. Phylloquinone is a compound present in all photosynthetic plants serving as a cofactor for photosystem I-mediated electron transport. Menaquinone is an obligatory component of the electron-transfer pathway in bacteria.

Reactions:
- 2,3-Dimethyl-5-phytylquinol <=> gamma-Tocopherol (R07502, EC 5.5.1.24). Catalysed by tocopherol cyclase: Clos_0174.
- 2-Methyl-6-phytylquinol <=> delta-Tocopherol (R07503, EC 5.5.1.24). Catalysed by tocopherol cyclase: Clos_0174.
- 6-Geranylgeranyl-2,3-dimethylbenzene-1,4-diol => gamma-Tocotrienol. gamma-Tocotrienol <=> 6-Geranylgeranyl-2,3-dimethylbenzene-1,4-diol (R10624, EC 5.5.1.24). Catalysed by tocopherol cyclase: Clos_0174.
- 6-Geranylgeranyl-2-methylbenzene-1,4-diol => delta-Tocotrienol. delta-Tocotrienol <=> 6-Geranylgeranyl-2-methylbenzene-1,4-diol (R10623, EC 5.5.1.24). Catalysed by tocopherol cyclase: Clos_0174.
- 4-Hydroxy-3-polyprenylbenzoate => 2-Polyprenylphenol. 2-Polyprenylphenol + CO2 <=> 4-Hydroxy-3-polyprenylbenzoate (R04985, EC 4.1.1.98). Catalysed by flavin prenyltransferase: Clos_0364.
